Organism: Chitinivorax tropicus. Proteins placed by automatic annotation (unreviewed entries).

Sub-pathway: L-kynurenine from L-tryptophan
Step 1 of 2: tryptophan 2,3-dioxygenase (EC 1.13.11.11). Genes: kynA (HNQ59_003437, A0A840MUX2)
  L-tryptophan + O2 = N-formyl-L-kynurenine [RHEA:24536]

Pathway: L-tryptophan degradation via kynurenine pathway (amino-acid degradation) in Chitinivorax tropicus.
